Riboflavin biosynthesis in Streptococcus pneumoniae TIGR4

Class: Cofactor biosynthesis. Proteins placed by automatic annotation (unreviewed entries).

Sub-pathway: 2-hydroxy-3-oxobutyl phosphate from D-ribulose 5-phosphate
Step 1 of 1: 3,4-dihydroxy-2-butanone-4-phosphate synthase (EC 4.1.99.12); GTP cyclohydrolase II (EC 3.5.4.25). Genes: ribAB (SP_0176, A0A0H2UN41)
  D-ribulose 5-phosphate = (2S)-2-hydroxy-3-oxobutyl phosphate + formate + H(+) [RHEA:18457]
  GTP + 4 H2O = 2,5-diamino-6-hydroxy-4-(5-phosphoribosylamino)-pyrimidine + formate + 2 phosphate + 3 H(+) [RHEA:23704]

Sub-pathway: 5-amino-6-(D-ribitylamino)uracil from GTP
Step 2 of 4: diaminohydroxyphosphoribosylaminopyrimidine deaminase (EC 3.5.4.26); 5-amino-6-(5-phosphoribosylamino)uracil reductase (EC 1.1.1.193). Genes: ribD (SP_0178, A0A0H2UN84)
  2,5-diamino-6-hydroxy-4-(5-phosphoribosylamino)-pyrimidine + H2O + H(+) = 5-amino-6-(5-phospho-D-ribosylamino)uracil + NH4(+) [RHEA:21868]
  5-amino-6-(5-phospho-D-ribitylamino)uracil + NADP(+) = 5-amino-6-(5-phospho-D-ribosylamino)uracil + NADPH + H(+) [RHEA:17845]
